Organism: Candidatus Chlamydia sanziniae. Proteins placed by automatic annotation (unreviewed entries).

Other members. Genes: argR (Cs308_0788, A0A1A9HVE0)

Pathway: L-arginine biosynthesis (amino-acid biosynthesis) in Candidatus Chlamydia sanziniae.
